Organism: Hemisphaericaspora subhashii. Proteins placed by automatic annotation (unreviewed entries).

Sub-pathway: alpha-D-mannose 1-phosphate from D-fructose 6-phosphate
Step 2 of 2: phosphomannomutase (EC 5.4.2.8). Genes: J8A68_004363 (A0A8J5UKL0)
  alpha-D-mannose 1-phosphate = D-mannose 6-phosphate [RHEA:11140]

Pathway: GDP-alpha-D-mannose biosynthesis (nucleotide-sugar biosynthesis) in Hemisphaericaspora subhashii.
